Organism: Lotus japonicus
Source: MapMan bin assignment (PLAZA 5.0)

Genes assigned to this bin (2):
- Lj1g0003703
- Lj1g0006783

MapMan bin: Coenzyme metabolism > thiamine pyrophosphate biosynthesis > thiamine diphosphokinase
Identifier: 7.2.3
Parent bin: Coenzyme metabolism > thiamine pyrophosphate biosynthesis
